# Nucleotide excision repair - Porifericola rhodea
KEGG pathway prho03420
Organism: Porifericola rhodea (Prokaryotes > Bacteria > Bacteroidota > Porifericola)
The steps and any description are KEGG's general ones. This genome's genes are matched to them by orthology.
Class: Genetic Information Processing > Replication and repair

Nucleotide excision repair (NER) is a mechanism to recognize and repair bulky DNA damage caused by compounds, environmental carcinogens, and exposure to UV-light. In humans hereditary defects in the NER pathway are linked to at least three diseases: xeroderma pigmentosum (XP), Cockayne syndrome (CS), and trichothiodystrophy (TTD). The repair of damaged DNA involves at least 30 polypeptides within two different sub-pathways of NER known as transcription-coupled repair (TCR-NER) and global genome repair (GGR-NER). TCR refers to the expedited repair of lesions located in the actively transcribed strand of genes by RNA polymerase II (RNAP II). In GGR-NER the first step of damage recognition involves XPC-hHR23B complex together with XPE complex (in prokaryotes, uvrAB complex). The following steps of GGR-NER and TCR-NER are similar.

Genes
mfd (PZB74_07215): transcription-repair coupling factor [K03723; EC 5.6.2.4]
uvrA (PZB74_02935): excinuclease ABC subunit UvrA [K03701]
uvrA (PZB74_09870): excinuclease ABC subunit UvrA [K03701]
uvrB (PZB74_05805): excinuclease ABC subunit UvrB [K03702]
uvrC (PZB74_09965): excinuclease ABC subunit UvrC [K03703]
PZB74_08865: UvrD-helicase domain-containing protein [K03657; EC 5.6.2.4]
polA (PZB74_09170): DNA polymerase I [K02335; EC 2.7.7.7]
ligA (PZB74_03555): NAD-dependent DNA ligase LigA [K01972; EC 6.5.1.2]
